AGORA2 Ruminococcus lactaris ATCC 29176, a genome-scale metabolic model of Ruminococcus lactaris ATCC 29176: subsystems with one or two reactions

- Acetoacetyl-CoA + Acetate <-> Acetoacetate + Acetyl-CoA in the cytosol. Acetyl-CoA:acetoacetyl-CoA transferase, reversible (EC 2.8.3.8), encoded by 471875.6.peg.2417.
- Acetate + Butanoyl-CoA <-> Acetyl-CoA + Butyrate in the cytosol. Acetyl-CoA:butyrate-CoA transferase, reversible (EC 2.8.3.8), encoded by 471875.6.peg.2417.
Subsystem: Butanoate metabolism

- acyl carrier protein + Acetyl-CoA <-> Acetyl-ACP + Coenzyme A in the cytosol. Acetyl Coenzyme A Acp Transacylase (EC 2.3.1.38), encoded by 471875.6.peg.2422 and 471875.6.peg.2427.
- acyl carrier protein + Malonyl-CoA <-> Coenzyme A + Malonyl-[acyl-carrier protein] in the cytosol. Malonyl Coenzyme A-Acp Transacylase (EC 2.3.1.85), encoded by 471875.6.peg.2425.
Subsystem: Fatty acid oxidation

- L-cysteinylglycine + Water -> L-cysteine + Glycine in the cytosol. Alanyl Aminopeptidase (Cys-Gly) (EC 3.4.11.1, 3.4.11.2, 3.4.11.23, 3.4.13.-, 3.4.13.18), encoded by 471875.6.peg.1305 or 471875.6.peg.2333.
Subsystem: Glutathione metabolism

- 2-Carboxy-2,5-dihydro-5-oxofuran-2-acetate + proton -> 5-Oxo-4,5-dihydrofuran-2-acetate + Carbon dioxide in the cytosol. 4-carboxymuconolactone decarboxylase (EC 4.1.1.44), encoded by (471875.6.peg.1744 and 471875.6.peg.1745) or 471875.6.peg.59.
Subsystem: Benzoate degradation

- Coproporphyrinogen III + 2 proton + O2 -> 2 Carbon dioxide + 2 Water + Protoporphyrinogen IX in the cytosol. Coproporphyrinogen Oxidase (O2 Required) (EC 1.3.3.3), encoded by 471875.6.peg.1088.
Subsystem: Heme synthesis

- dTTP + D-Glucose 1-phosphate + proton -> dTDP-glucose(2-) + Diphosphate in the cytosol. Glucose-1-Phosphate Thymidylyltransferase (EC 2.7.7.24), encoded by 471875.6.peg.279 or 471875.6.peg.285.
- dTDP-glucose(2-) -> dTDP-4-dehydro-6-deoxy-alpha-D-glucose(2-) + Water in the cytosol. DTDPglucose 4, 6-Dehydratase (EC 4.2.1.46), encoded by 471875.6.peg.278.
Subsystem: Nucleotide sugar metabolism

- Water + Lactulose -> D-Fructose + D-Galactose in the cytosol. B-galactosidase (Lactulose), encoded by 471875.6.1236_16.peg or 471875.6.2410_12.peg.
Subsystem: Heparan sulfate degradation

- ATP + L-glutamate + tRNA (Glu) -> AMP + L-Glutamyl-tRNA(Glu) + Diphosphate in the cytosol. Glutamyl-tRNA synthetase (EC 6.1.1.17), encoded by 471875.6.peg.451.
Subsystem: tRNA Charging

- GTP + Water -> 7,8-dihydroneopterin 3-triphosphate(4-) + Formate + proton in the cytosol. GTP Cyclohydrolase I (EC 3.5.4.16), encoded by 471875.6.1247_1.peg or 471875.6.2149_1.peg.
Subsystem: Tetrahydrobiopterin metabolism

- Guanine + 5-Phospho-alpha-D-ribose 1-diphosphate -> GMP + Diphosphate in the cytosol. Guanine Phosphoribosyltransferase (EC 2.4.2.22, 2.4.2.7, 2.4.2.8), encoded by 471875.6.peg.1295.
- Hypoxanthine + 5-Phospho-alpha-D-ribose 1-diphosphate -> IMP + Diphosphate in the cytosol. Hypoxanthine Phosphoribosyltransferase (Hypoxanthine) (EC 2.4.2.8), encoded by 471875.6.peg.1295.
Subsystem: Nucleotide salvage pathway

- Isopentenyl diphosphate <-> Dimethylallyl diphosphate in the cytosol. Isopentenyl-Diphosphate D-Isomerase (EC 5.3.3.2), encoded by 471875.6.peg.1541.
Subsystem: Squalene and cholesterol synthesis

- Water + Diphosphate -> proton + 2 hydrogenphosphate in the cytosol. Inorganic Diphosphatase (EC 3.6.1.1), encoded by 471875.6.peg.436.
Subsystem: Oxidative phosphorylation

- 2-Oxoglutarate + proton + Isochorismate -> 2-Succinyl-5-enolpyruvyl-6-hydroxy-3-cyclohexene-1-carboxylate + Carbon dioxide in the cytosol. 2-succinyl-5-enolpyruvyl-6-hydroxy-3-cyclohexene-1-carboxylic-acid synthase (EC 2.2.1.9), encoded by 471875.6.281.peg or 471875.6.287.peg.
Subsystem: Ubiquinone and other terpenoid-quinone biosynthesis

- Naphthyl-2-methyl-succinic acid + Succinyl-CoA <-> Naphthyl-2-methyl-succinyl-CoA + Succinate in the cytosol. Acetyl-CoA:acetoacetyl-CoA transferase, alpha subunit (EC 2.8.3.8) (EC 2.8.3.-), encoded by 471875.6.peg.2417.
Subsystem: Naphthalene degradation

- Water + Sucrose -> D-Fructose + D-glucose in the cytosol. sucrose hydrolyzing enzyme (EC 3.2.1.26), encoded by 471875.6.peg.2352.
Subsystem: Plant polysaccharide degradation

- Hydrogen peroxide + Reduced thioredoxin -> 2 Water + Oxidized thioredoxin in the cytosol. hydrogen peroxide reductase (thioredoxin) (EC 1.11.1.7), encoded by 471875.6.peg.1775.
Subsystem: ROS detoxification

- 2-[(2R,5Z)-2-Carboxy-4-methylthiazol-5(2H)-ylidene]ethyl phosphate <-> 4-Methyl-5-[2-(phosphonooxy)ethyl]-1,3-thiazole-2-carboxylate in the cytosol. Thiazole tautomerase (TenI), encoded by 471875.6.415_3.peg.
Subsystem: Zeatin biosynthesis

- proton + Nicotinamide adenine dinucleotide phosphate - reduced + Oxidized thioredoxin <-> Nicotinamide adenine dinucleotide phosphate + Reduced thioredoxin in the cytosol. Thioredoxin reductase (EC 1.8.1.9), encoded by 471875.6.peg.1823 or 471875.6.peg.71.
Subsystem: Sulfur metabolism